EMBL GEMs Snodgrassella alvi wkB2: Threonine and Lysine Metabolism
Organism: Snodgrassella alvi wkB2
12 reactions and 14 genes.
The model file names no subsystems; reactions are grouped by the subsystem or pathway that their identifiers have in BiGG, VMH, KEGG or MetaCyc, so a group may be only a fragment of its pathway.

1. Aspartate-semialdehyde dehydrogenase, EC 1.2.1.11
   L-Aspartate 4-semialdehyde + NADP+ + Phosphate ⇌ 4-Phospho-L-aspartate + H+ + NADPH  (cytosol)
   Genes: asd

2. Aspartate kinase, EC 2.7.2.4
   L-Aspartate + ATP ⇌ 4-Phospho-L-aspartate + ADP  (cytosol)
   Genes: SALWKB2_RS06845

3. L-allo-threonine dehydrogenase, EC 1.1.1.381
   L-Allo-threonine + NADP+ ⇌ L-2-Amino-3-oxobutanoate + H+ + NADPH  (cytosol)
   Genes: SALWKB2_RS03530 or SALWKB2_RS10430

4. Dihydrodipicolinate synthase
   L-Aspartate 4-semialdehyde + Pyruvate → 2,3-Dihydrodipicolinate + H+ + 2 H2O  (cytosol)
   Genes: dapA

5. Dihydrodipicolinate reductase (NADPH), EC 1.3.1.26
   2,3-Dihydrodipicolinate + H+ + NADPH → NADP+ + 2,3,4,5-Tetrahydrodipicolinate  (cytosol)
   Genes: dapB

6. Tetrahydrodipicolinate succinylase, EC 2.3.1.117
   H2O + Succinyl-CoA + 2,3,4,5-Tetrahydrodipicolinate → CoA + N-Succinyl-2-L-amino-6-oxoheptanedioate  (cytosol)
   Genes: dapD

7. Succinyldiaminopimelate transaminase, EC 2.6.1.17
   2-Oxoglutarate + N-Succinyl-LL-2,6-diaminoheptanedioate ⇌ L-Glutamate + N-Succinyl-2-L-amino-6-oxoheptanedioate  (cytosol)
   Genes: dapC or SALWKB2_RS07390

8. Homoserine kinase, EC 2.7.1.39
   ATP + L-Homoserine → ADP + H+ + O-Phospho-L-homoserine  (cytosol)
   Genes: thrB

9. Threonine synthase, EC 4.2.3.1
   H2O + O-Phospho-L-homoserine → Phosphate + L-Threonine  (cytosol)
   Genes: thrC

10. Succinyl-diaminopimelate desuccinylase, EC 3.5.1.18
   H2O + N-Succinyl-LL-2,6-diaminoheptanedioate → LL-2,6-Diaminoheptanedioate + Succinate  (cytosol)
   Genes: WP_025331354.1

11. Diaminopimelate epimerase, EC 5.1.1.7
   LL-2,6-Diaminoheptanedioate ⇌ Meso-2,6-Diaminoheptanedioate  (cytosol)
   Genes: dapF

12. Diaminopimelate decarboxylase, EC 4.1.1.20
   Meso-2,6-Diaminoheptanedioate + H+ → CO2 + L-Lysine  (cytosol)
   Genes: lysA

Genes: asd, SALWKB2_RS06845, SALWKB2_RS03530, SALWKB2_RS10430, lysA, dapF, dapB, dapA, thrB, WP_025331354.1, dapC, SALWKB2_RS07390, dapD, thrC